Nicotinate and nicotinamide metabolism in Gardnerella bretellae
Subsystem of 698961.3 (emmamglass/Gardnerella_Pangenome), a genome-scale metabolic model of Gardnerella bretellae. It holds 10 reactions and 11 genes.
The model file names no subsystems; reactions are grouped by the subsystem or pathway that their identifiers have in BiGG, VMH, KEGG or MetaCyc, so a group may be only a fragment of its pathway.
Identifiers like gva:HMPREF0424_1016 are KEGG genes, often of other species, which seem to stand in for this genome's matching genes.

1. Atp:Nicotinamide-Nucleotide Adenylyltransferase, Nucleus, EC 2.7.7.1, 2.7.7.18
   Nicotinamide ribonucleotide + ATP <-> NAD + PPi  (cytosol)
   Genes: gva:HMPREF0424_1016

2. Nicotinamide-D-ribonucleotide amidohydrolase, EC 3.5.1.42
   H2O + Nicotinamide ribonucleotide <-> NH3 + Nicotinate ribonucleotide  (cytosol)
   Genes: gva:HMPREF0424_1022

3. Atp:Nicotinamide-Nucleotide Adenylyltransferase, Nucleus, EC 2.7.7.1, 2.7.7.18
   Nicotinate ribonucleotide + ATP -> Deamido-NAD + PPi  (cytosol)
   Genes: gva:HMPREF0424_1016

4. Nad(+) Synthase (Glutamine-Hydrolysing), EC 6.3.5.1
   H2O + ATP + L-Glutamine + Deamido-NAD -> NAD + PPi + AMP + L-Glutamate + 2 H+  (cytosol)
   Genes: gva:HMPREF0424_0887

5. Nicotinate Phosphoribosyltransferase, EC 2.4.2.11
   PPi + Nicotinate ribonucleotide <-> PRPP + Niacin  (cytosol)
   Genes: gva:HMPREF0424_0330 or aaxa:NCTC10138_01451

6. Nicotinamidase, EC 3.5.1.19, 3.5.1.4
   H2O + Nicotinamide <-> Niacin + NH3  (cytosol)
   Genes: tep:TepRe1_1603

7. Nicotinate D-ribonucleotide phosphohydrolase, EC 3.1.3.5
   H2O + Nicotinate ribonucleotide -> Nicotinate D-ribonucleoside + Phosphate  (cytosol)
   Genes: bana:BARAN1_0251

8. Nicotinamide ribonucleotide phosphohydrolase, EC 3.1.3.5
   H2O + Nicotinamide ribonucleotide <-> Phosphate + N-Ribosylnicotinamide  (cytosol)
   Genes: bana:BARAN1_0251

9. N-ribosylnicotinamide ribohydrolase, EC 3.2.2.-, 3.2.2.1
   N-Ribosylnicotinamide + H2O -> Nicotinamide + beta-D-Ribofuranose + H+  (cytosol)
   Genes: gvg:HMPREF0421_21146 or gva:HMPREF0424_0577 or gva:HMPREF0424_1044

10. Rxnbwi-19.X, EC 2.7.1.23
   ATP + NAD <-> NADP + ADP + H+  (cytosol)
   Genes: gva:HMPREF0424_0680